IMP biosynthesis via salvage pathway in Jannaschia faecimaris

Class: Purine metabolism. Proteins placed by automatic annotation (unreviewed entries).

Sub-pathway: IMP from hypoxanthine
Step 1 of 1: hypoxanthine phosphoribosyltransferase (EC 2.4.2.8). Genes: SAMN05444004_11576 (A0A1H3T8W2)
  IMP + diphosphate = hypoxanthine + 5-phospho-alpha-D-ribose 1-diphosphate [RHEA:17973]
  GMP + diphosphate = guanine + 5-phospho-alpha-D-ribose 1-diphosphate [RHEA:25424]
